Organism: Mus musculus (translated from human by orthology)

Regulation collected from pathway and interaction resources:
Egfr (Epidermal growth factor receptor) inhibits [this gene product] [BioGRID, HINT, IntAct, Lit-BM-17, PhosphoSite, REACH, SIGNOR, Sparser, iPTMnet; PMID 20133936, 20029029, 24658140, 25402006, 31980649, 21151618, 22896792, 23084749, 30854521, 32683534]
Ep300 (Histone acetyltransferase p300) inhibits [this gene product] [HINT, HPRD, SPIKE; PMID 12718889, 22778253, 15102857, 19344692]
Grk5 (G protein-coupled receptor kinase 5) acts on [this gene product] [PhosphoSite, REACH, Sparser; PMID 30443180, 31363957, 32655357]
Mapk3 (Mitogen-activated protein kinase 3) activates [this gene product] [HINT, PhosphoSite, SIGNOR, Sparser, iPTMnet; PMID 24089523, 29259132, 30875794]
Gsk3b (Glycogen synthase kinase-3 beta) activates [this gene product] [NetworKIN, RLIMS-P, SIGNOR, Sparser, iPTMnet; PMID 17570479, 20520769]
Mapk1 (Mitogen-activated protein kinase 1) acts on [this gene product] [HINT, PhosphoSite, iPTMnet; PMID 24089523, 29259132]
Aurka (Aurora kinase A) activates [this gene product] [SPIKE; PMID 17604723]
Spop (Speckle-type POZ protein) inhibits [this gene product] [SIGNOR; PMID 28599312]
Tardbp (TAR DNA-binding protein 43) inhibits [this gene product] [BioGRID, Wang; PMID 19910924]
Signalling regulators without a cited paper, each acts on [this gene product]: Csnk2a1 [PhosphoSite, iPTMnet]
Signalling regulators without a cited paper, each activates [this gene product]: Tgfb1 [Wang]
Phosphorylation at Ser21 by Gsk3b [KEA, RLIMS-P, SIGNOR, Sparser; PMID 17570479, 20520769]; Grk5 [PhosphoSite, REACH, Sparser; PMID 31363957]
Phosphorylation at Tyr569 by Egfr [SIGNOR; PMID 20029029]
Binding partners, no direction known: Bcor [HPRD, SPIKE; PMID 10898795, 16713569]; Brms1 [HPRD, SPIKE; PMID 16919237, 17145710]; Fyn [DOMINO, SPIKE; PMID 17474147]; Hdac11 [HPRD, SPIKE, Wang; PMID 11948178, 16189514]; Lcor [BioGRID, HINT; PMID 19744931, 12535528]; Plaa [HINT, HPRD, SPIKE; PMID 23752268, 26496610, 33961781, 11689694, 16189514]; Relb [CancerCellMap, HPRD, NetPath, SPIKE, Wang; PMID 14743216, 17145710]; Runx2 [BioGRID, HPRD; PMID 12391164, 23618908]; Sirt2 [HPRD, SPIKE; PMID 12620231, 16189514]; Tppp [BioGRID, HINT; PMID 20308065, 31505170]; Tuba1a [BioGRID, HINT, HPRD, SPIKE; PMID 12486003, 23798680, 26382850, 12024216, 12606581, 19344692, 19893491]; Tuba1b [BioGRID, HINT, HPRD, SPIKE; PMID 12486003, 23798680, 26382850, 12024216, 12606581, 19344692, 19893491]; Ubb [HINT, HPRD; PMID 12354939, 22069321, 35271311]; Ubc [BioGRID, HINT, HPRD, Lit-BM-17, SPIKE; PMID 24023063, 12354939, 15171253, 20129057, 21690293, 24035499, 25342804, 28190767, 34642328, 35476995, 36114200, 17512543, 25429107]; Vcp [BioGRID, HPRD; PMID 18261755, 27623077, 11689694]; Zbtb16 [HPRD, SPIKE; PMID 15467736, 16189514]

Target: Hdac6
Identifier: Q9Z2V5
Protein name: Protein deacetylase HDAC6